Sulfoquinovose metabolism - Comamonas kerstersii
KEGG pathway cke00566
Organism: Comamonas kerstersii (Prokaryotes > Bacteria > Betaproteobacteria > Comamonas)
Projected from a reference pathway through KEGG orthologs, so not all of it need apply to this organism.

Reactions
  Links (S)-3-Sulfolactate and 3-Sulfopyruvate. (S)-3-Sulfolactate + NAD+ <=> 3-Sulfopyruvate + NADH + H+ (R05693, EC 1.1.1.310). Catalysed by (S)-sulfolactate dehydrogenase: B5M06_01520.
  (2R)-3-Sulfolactate <=> 3-Sulfopyruvate. (2R)-3-Sulfolactate + NAD+ <=> 3-Sulfopyruvate + NADH + H+ (R07136, EC 1.1.1.37). Catalysed by malate dehydrogenase: B5M06_10925.
